A KEGG organism pathway
Organism: Bifidobacterium pseudolongum (Prokaryotes > Bacteria > Actinomycetota > Bifidobacterium)
Genes are placed on KEGG's reference pathway by orthology. The organism may not use every step.

Reactions:
L-Tyrosine <=> 3-(4-Hydroxyphenyl)pyruvate. L-Tyrosine + 2-Oxoglutarate <=> 3-(4-Hydroxyphenyl)pyruvate + L-Glutamate (R00734, EC 2.6.1.1, 2.6.1.9). Catalysed by aspartate aminotransferase: AH67_01640; histidinol-phosphate aminotransferase: AH67_06610; aspartate aminotransferase: AH67_01305.
Prephenate => 3-(4-Hydroxyphenyl)pyruvate. Prephenate + NAD+ <=> 3-(4-Hydroxyphenyl)pyruvate + CO2 + NADH + H+ (R01728, EC 1.3.1.12). Catalysed by prephenate dehydrogenase: AH67_06290.

The pathway described above: Novobiocin biosynthesis - Bifidobacterium pseudolongum
KEGG pathway bpsp00401
Class: Metabolism > Biosynthesis of other secondary metabolites
